Glyoxylate and dicarboxylate metabolism in Bacillus koreensis DSM 16467
Subsystem of EMBL GEMs Bacillus koreensis DSM 16467, a genome-scale metabolic model of Bacillus koreensis DSM 16467. It holds 3 reactions and 4 genes.
The model file names no subsystems; reactions are grouped by the subsystem or pathway that their identifiers have in BiGG, VMH, KEGG or MetaCyc, so a group may be only a fragment of its pathway.

- Glycolate + O2 => Glyoxylate + Hydrogen peroxide in the cytosol. Glycolate oxidase (EC 1.1.3.15), encoded by WP_053399633.1.
- Glyoxylate + H2O + NAD+ => 2 H+ + NADH + Oxalate in the cytosol. Glyoxylate oxidase, encoded by WP_053399996.1 or WP_053401394.1.
- Glycine + H2O + O2 => Glyoxylate + Hydrogen peroxide + Ammonium in the cytosol. Glycine oxidase (EC 1.4.3.19, 1.4.3.3), encoded by WP_053400702.1.